Gut microbiome atlas model msp_0883: Peptidoglycan biosynthesis
Organism: [Clostridium] spiroforme (metagenomic species pangenome msp_0883)
8 reactions.
The model file names no subsystems; reactions are grouped by the subsystem or pathway that their identifiers have in BiGG, VMH, KEGG or MetaCyc, so a group may be only a fragment of its pathway.

1. UDP-N-acetylmuramoyl-L-alanyl-D-glutamyl-L-lysine:alanyl-D-alanine (rxn03140), EC 6.3.2.10
   ATP + Ala-Ala + UDP-N-acetylmuramoyl-L-alanyl-D-glutamyl-L-lysine -> ADP + Phosphate + H+ + UDP-N-acetylmuramoyl-L-alanyl-D-glutamyl-L-lysyl-D-alanyl-D-alanine  (cytosol)

2. UDP-N-acetylmuramoyl-L-alanyl-D-glutamyl-L-lysine:alanyl-D-alanine (rxn03141), EC 6.3.2.10
   ATP + Ala-Ala + UDP-N-acetylmuramoyl-L-alanyl-gamma-D-glutamyl-L-lysine -> ADP + Phosphate + H+ + UDPMurAc(oyl-L-Ala-D-gamma-Glu-L-Lys-D-Ala-D-Ala)  (cytosol)

3. UDPMurAc(oyl-L-Ala-D-gamma-Glu-L-Lys-D-Ala-D-Ala):undecaprenyl- (rxn03903), EC 2.7.8.13
   Undecaprenylphosphate + UDPMurAc(oyl-L-Ala-D-gamma-Glu-L-Lys-D-Ala-D-Ala) <-> UMP + MurAc(oyl-L-Ala-D-gamma-Glu-L-Lys-D-Ala-D-Ala)-diphospho- undecaprenol  (cytosol)

4. UDPMurAc(oyl-L-Ala-D-gamma-Glu-L-Lys-D-Ala-D-Ala):undecaprenyl- (rxn03904), EC 2.7.8.13
   Undecaprenylphosphate + UDP-N-acetylmuramoyl-L-alanyl-D-glutamyl-6-carboxy-L-lysyl-D-alanyl- D-alanine <-> UMP + Undecaprenyl-diphospho-N-acetylmuramoyl-L-alanyl-D-glutamyl-meso-2-6-diaminopimeloyl-D-alanyl-D-alanine  (cytosol)

5. UDP-N-acetylglucosamine-N-acetylmuramyl-(pentapeptide)pyrophosphoryl-undecaprenol N-acetylglucosamine transferase (rxn03408), EC 2.4.1.227
   UDP-N-acetylglucosamine + Undecaprenyl-diphospho-N-acetylmuramoyl-L-alanyl-D-glutamyl-meso-2-6-diaminopimeloyl-D-alanyl-D-alanine <-> UDP + Undecaprenyl-diphospho-N-acetylmuramoyl--N-acetylglucosamine-L-ala-D-glu-meso-2-6-diaminopimeloyl-D-ala-D-ala  (cytosol)

6. UDP-N-acetylglucosamine-N-acetylmuramyl-(pentapeptide)pyrophosphoryl-undecaprenol N-acetylglucosamine transferase (rxn03933), EC 2.4.1.227
   UDP-N-acetylglucosamine + MurAc(oyl-L-Ala-D-gamma-Glu-L-Lys-D-Ala-D-Ala)-diphospho- undecaprenol <-> UDP + Undecaprenyl-diphospho-N-acetylmuramoyl-(N-acetylglucosamine)-L-alanyl-gamma-D-glutamyl-L-lysyl-D-alanyl-D-alanine  (cytosol)

7. Undecaprenyl-diphospho-N-acetylmuramoyl-(N-acetylglucosamine)- (rxn03407), EC 6.3.1.2
   ATP + NH3 + Undecaprenyl-diphospho-N-acetylmuramoyl-(N-acetylglucosamine)-L-alanyl-gamma-D-glutamyl-L-lysyl-D-alanyl-D-alanine -> ADP + Phosphate + H+ + Undecaprenyl-diphospho-N-acetylmuramoyl-(N-acetylglucosamine)-L-alanyl-D-isoglutaminyl-L-lysyl-D-alanyl-D-alanine  (cytosol)

8. Undecaprenyl-diphosphate phosphohydrolase (rxn03901), EC 3.6.1.27
   H2O + Bactoprenyl diphosphate -> Phosphate + H+ + Undecaprenylphosphate  (cytosol)